# Cell cycle organisation > cell cycle control > cyclin-dependent regulation > cyclin-dependent protein kinase complex > catalytic component CDKA

Organism: Gossypium hirsutum
Source: MapMan bin assignment (PLAZA 5.0)

Genes assigned to this bin (4):
- Gohir.A06G107900
- Gohir.A07G000800
- Gohir.D06G110000
- Gohir.D07G001200

Identifier: 13.1.1.2.1
Parent bin: Cell cycle organisation > cell cycle control > cyclin-dependent regulation > cyclin-dependent protein kinase complex
